Organism: Draconibacterium halophilum. Proteins placed by automatic annotation (unreviewed entries).

Sub-pathway: XMP from IMP
Step 1 of 1: IMP dehydrogenase (EC 1.1.1.205). Genes: guaB (G0Q07_13915, A0A6C0RDL4)
  IMP + NAD(+) + H2O = XMP + NADH + H(+) [RHEA:11708]

Pathway: XMP biosynthesis via de novo pathway (purine metabolism) in Draconibacterium halophilum.
